One subsystem of EMBL GEMs Cesiribacter andamanensis AMV16, a genome-scale metabolic model of Cesiribacter andamanensis AMV16: 6 reactions and 5 genes.
The model file names no subsystems; reactions are grouped by the subsystem or pathway that their identifiers have in BiGG, VMH, KEGG or MetaCyc, so a group may be only a fragment of its pathway.

1. L-alanine dehydrogenase, EC 1.4.1.1
   L-Alanine + H2O + NAD+ => H+ + NADH + Ammonium + Pyruvate  (cytosol)
   Genes: WP_009196650.1

2. Carboxyspermidine dehydrogenase, EC 1.5.1.43
   L-Aspartate 4-semialdehyde + H+ + NADPH + Putrescine => H2O + NADP+ + Carboxyspermidine  (cytosol)
   Genes: WP_009195622.1

3. Carboxynorspermidine decarboxylase, EC 4.1.1.96
   H+ + Carboxyspermidine => CO2 + Spermidine  (cytosol)
   Genes: WP_009195621.1

4. PUTA3, EC 1.2.1.88
   L-Glutamate 5-semialdehyde + H2O + NAD+ => L-Glutamate + 2 H+ + NADH  (cytosol)
   Genes: WP_009194895.1

5. Ornithine transacetylase, EC 2.3.1.35
   N2-Acetyl-L-ornithine + L-Glutamate <=> N-Acetyl-L-glutamate + Ornithine  (cytosol)
   Genes: WP_009194400.1

6. Phosphoserine:homoserine phosphotransferase
   L-Homoserine + O-Phospho-L-serine => O-Phospho-L-homoserine + L-Serine  (cytosol)

Subsystem: Amino Acid Metabolism